5-methoxycarbonylmethyl-2-thiouridine-tRNA biosynthesis in Collichthys lucidus

Class: tRNA modification. Proteins placed by automatic annotation (unreviewed entries).

Member: tRNA carboxymethyluridine synthase (EC 2.3.1.311). Genes: D9C73_010002 (A0A4U5ULR2)
  uridine(34) in tRNA + acetyl-CoA + S-adenosyl-L-methionine + H2O = 5-(carboxymethyl)uridine(34) in tRNA + 5'-deoxyadenosine + L-methionine + CoA + 2 H(+) [RHEA:61020]
Other members. Genes: D9C73_004104 (A0A4U5U6W5), D9C73_004101 (A0A4U5U6Y8), D9C73_006863 (A0A4U5UDW9), D9C73_006878 (A0A4U5UFD4), CTU1 (D9C73_012023, A0A4U5UWE1), D9C73_016774 (A0A4U5V7R8), URM1 (D9C73_018639, A0A4U5V9B8), CTU2 (D9C73_020163, A0A4U5VCA5), D9C73_023083 (A0A4U5VJE2), D9C73_027164 (A0A4U5VW08)
